AGORA2 Proteus vulgaris 08MAS1600: Glycine, serine, alanine, and threonine metabolism
Organism: Proteus vulgaris 08MAS1600
25 reactions and 25 genes.
Reactions are grouped by the subsystem they have in other AGORA2 strains.

- L-aspartate + ATP -> 4-Phospho-L-aspartate + ADP in the cytoplasm. aspartate kinase, irreversible, encoded by Proteus_vulgaris_08MAS1600__.RAST.CDS.3323 or Proteus_vulgaris_08MAS1600__.RAST.CDS.2614 or Proteus_vulgaris_08MAS1600__.RAST.CDS.3167.
- L-Aspartate 4-semialdehyde + NADP+ + phosphate <-> 4-Phospho-L-aspartate + H+ + NADPH in the cytoplasm. aspartate-semialdehyde dehydrogenase (EC 1.2.1.11), encoded by Proteus_vulgaris_08MAS1600__.RAST.CDS.3085.
- Choline sulfate + H2O -> Choline + H+ + sulfate in the cytoplasm. Choline sulfate sulfohydrolase (EC 3.1.6.6), encoded by Proteus_vulgaris_08MAS1600__.RAST.CDS.1815.
- Choline + NAD+ -> betaine aldehyde + H+ + NADH in the cytoplasm. choline dehydrogenase (EC 1.1.1.-, 1.1.1.1), encoded by Proteus_vulgaris_08MAS1600__.RAST.CDS.621.
- betaine aldehyde + H2O + NAD+ -> glycine betaine + 2 H+ + NADH in the cytoplasm. betaine-aldehyde dehydrogenase (EC 1.2.1.8), encoded by Proteus_vulgaris_08MAS1600__.RAST.CDS.620.
- betaine aldehyde + H2O + NADP+ -> glycine betaine + 2 H+ + NADPH in the cytoplasm. betaine-aldehyde dehydrogenase (EC 1.2.1.8), encoded by Proteus_vulgaris_08MAS1600__.RAST.CDS.620.
- H+ + 3-hydroxypyruvate + NADH <-> D-glycerate + NAD+ in the cytoplasm. glycerate dehydrogenase (EC 1.1.1.29), encoded by Proteus_vulgaris_08MAS1600__.RAST.CDS.1941 or Proteus_vulgaris_08MAS1600__.RAST.CDS.681.
- H+ + 3-hydroxypyruvate + NADPH <-> D-glycerate + NADP+ in the cytoplasm. Glycerate dehydrogenase (NADP) (EC 1.1.1.79, 1.1.1.81), encoded by Proteus_vulgaris_08MAS1600__.RAST.CDS.681 or Proteus_vulgaris_08MAS1600__.RAST.CDS.1941.
- L-homoserine + NAD+ <-> L-Aspartate 4-semialdehyde + H+ + NADH in the cytoplasm. homoserine dehydrogenase (NADH) (EC 1.1.1.3), encoded by Proteus_vulgaris_08MAS1600__.RAST.CDS.2614 or Proteus_vulgaris_08MAS1600__.RAST.CDS.3167.
- L-homoserine + NADP+ <-> L-Aspartate 4-semialdehyde + H+ + NADPH in the cytoplasm. homoserine dehydrogenase (NADPH) (EC 1.1.1.3), encoded by Proteus_vulgaris_08MAS1600__.RAST.CDS.2614 or Proteus_vulgaris_08MAS1600__.RAST.CDS.3167.
- ATP + L-homoserine -> ADP + H+ + O-phosphonato-L-homoserine(2-) in the cytoplasm. homoserine kinase (EC 2.7.1.39), encoded by Proteus_vulgaris_08MAS1600__.RAST.CDS.2613.
- H2O + O-phosphonato-L-homoserine(2-) -> phosphate + L-threonine in the cytoplasm. Threonine Synthase (EC 4.2.3.1), encoded by Proteus_vulgaris_08MAS1600__.RAST.CDS.2612.
- L-threonine -> Acetaldehyde + Glycine in the cytoplasm. Threonine aldolase, encoded by Proteus_vulgaris_08MAS1600__.RAST.CDS.897.
- Glycine + H+ + Lipoylprotein -> S-Aminomethyldihydrolipoylprotein + CO2 in the cytoplasm. glycine-cleavage complex (EC 1.4.4.2), encoded by Proteus_vulgaris_08MAS1600__.RAST.CDS.1910.
- S-Aminomethyldihydrolipoylprotein + 5,6,7,8-Tetrahydrofolate -> Dihydrolipolprotein + 5,10-Methylenetetrahydrofolate + Ammonium in the cytoplasm. glycine cleavage complex (EC 2.1.2.10), encoded by Proteus_vulgaris_08MAS1600__.RAST.CDS.1909 and Proteus_vulgaris_08MAS1600__.RAST.CDS.1908.
- Dihydrolipolprotein + NAD+ -> H+ + Lipoylprotein + NADH in the cytoplasm. glycine-cleavage complex (EC 1.8.1.4), encoded by (Proteus_vulgaris_08MAS1600__.RAST.CDS.1910 and Proteus_vulgaris_08MAS1600__.RAST.CDS.1909) or (unknown gene and Proteus_vulgaris_08MAS1600__.RAST.CDS.1909 and unknown gene).
- L-serine + 5,6,7,8-Tetrahydrofolate <-> Glycine + H2O + 5,10-Methylenetetrahydrofolate in the cytoplasm. Glycine Hydroxymethyltransferase, Reversible (EC 2.1.2.1), encoded by Proteus_vulgaris_08MAS1600__.RAST.CDS.283.
- Acetyl-CoA + Glycine -> L-2-amino-3-oxobutanoic acid + CoA in the cytoplasm. glycine C-acetyltransferase irreversible, encoded by Proteus_vulgaris_08MAS1600__.RAST.CDS.3120.
- NAD+ + L-threonine -> L-2-amino-3-oxobutanoic acid + H+ + NADH in the cytoplasm. L-threonine dehydrogenase (EC 1.1.1.103), encoded by Proteus_vulgaris_08MAS1600__.RAST.CDS.3121.
- L-threonine -> 2-Oxobutanoate + Ammonium in the cytoplasm. L-Threonine Deaminase (EC 4.3.1.19), encoded by Proteus_vulgaris_08MAS1600__.RAST.CDS.2831.
- 3-Phospho-D-glycerate + NAD+ <-> 3-phosphonatooxypyruvate(3-) + H+ + NADH in the cytoplasm. 3-Phospho-D-glycerateNAD+ 2-oxidoreductase (EC 1.1.1.95), encoded by Proteus_vulgaris_08MAS1600__.RAST.CDS.1898.
- 3-phosphonatooxypyruvate(3-) + L-glutamate -> 2-Oxoglutarate + O-Phospho-L-serine in the cytoplasm. Phosphoserine Transaminase (EC 2.6.1.52), encoded by Proteus_vulgaris_08MAS1600__.RAST.CDS.1342.
- H2O + O-Phospho-L-serine -> phosphate + L-serine in the cytoplasm. Phosphoserine Phosphatase (L-Serine) (EC 3.1.3.3), encoded by Proteus_vulgaris_08MAS1600__.RAST.CDS.484 or Proteus_vulgaris_08MAS1600__.RAST.CDS.2900.
- H2O + O2 + Sarcosine -> formaldehyde + Glycine + Hydrogen peroxide in the cytoplasm. sarcosine oxidase (EC 1.5.3.1), encoded by Proteus_vulgaris_08MAS1600__.RAST.CDS.2401 and unknown gene.
- D-serine -> Ammonium + Pyruvate in the cytoplasm. d_Serine deaminase (EC 4.3.1.18), encoded by Proteus_vulgaris_08MAS1600__.RAST.CDS.6.

Genes: Proteus_vulgaris_08MAS1600__.RAST.CDS.3085, Proteus_vulgaris_08MAS1600__.RAST.CDS.3323, Proteus_vulgaris_08MAS1600__.RAST.CDS.2614, Proteus_vulgaris_08MAS1600__.RAST.CDS.3167, Proteus_vulgaris_08MAS1600__.RAST.CDS.620, Proteus_vulgaris_08MAS1600__.RAST.CDS.621, Proteus_vulgaris_08MAS1600__.RAST.CDS.1815, Proteus_vulgaris_08MAS1600__.RAST.CDS.1910, Proteus_vulgaris_08MAS1600__.RAST.CDS.1909, Proteus_vulgaris_08MAS1600__.RAST.CDS.1908, Proteus_vulgaris_08MAS1600__.RAST.CDS.283, Proteus_vulgaris_08MAS1600__.RAST.CDS.3120, Proteus_vulgaris_08MAS1600__.RAST.CDS.1941, Proteus_vulgaris_08MAS1600__.RAST.CDS.681, Proteus_vulgaris_08MAS1600__.RAST.CDS.2613, Proteus_vulgaris_08MAS1600__.RAST.CDS.1898, Proteus_vulgaris_08MAS1600__.RAST.CDS.1342, Proteus_vulgaris_08MAS1600__.RAST.CDS.484, Proteus_vulgaris_08MAS1600__.RAST.CDS.2900, Proteus_vulgaris_08MAS1600__.RAST.CDS.2401, Proteus_vulgaris_08MAS1600__.RAST.CDS.6, Proteus_vulgaris_08MAS1600__.RAST.CDS.897, Proteus_vulgaris_08MAS1600__.RAST.CDS.3121, Proteus_vulgaris_08MAS1600__.RAST.CDS.2831, Proteus_vulgaris_08MAS1600__.RAST.CDS.2612